Organism: Aquabacterium commune. Proteins placed by automatic annotation (unreviewed entries).

Member: glycine hydroxymethyltransferase (EC 2.1.2.1). Genes: glyA (EV672_102341, A0A4R6RHM7)
  (6R)-5,10-methylene-5,6,7,8-tetrahydrofolate + glycine + H2O = (6S)-5,6,7,8-tetrahydrofolate + L-serine [RHEA:15481]
Member: methylenetetrahydrofolate reductase (NADH) (EC 1.5.1.54); methylenetetrahydrofolate reductase [NAD(P)H] (EC 1.5.1.20). Genes: EV672_10542 (A0A4R6RAC7)
  (6S)-5-methyl-5,6,7,8-tetrahydrofolate + NAD(+) = (6R)-5,10-methylene-5,6,7,8-tetrahydrofolate + NADH + H(+) [RHEA:19821]
Member: methylenetetrahydrofolate dehydrogenase (NADP(+)) (EC 1.5.1.5); methenyltetrahydrofolate cyclohydrolase (EC 3.5.4.9). Genes: folD (EV672_10388, A0A4R6RE81)
  (6R)-5,10-methylene-5,6,7,8-tetrahydrofolate + NADP(+) = (6R)-5,10-methenyltetrahydrofolate + NADPH [RHEA:22812]
  (6R)-5,10-methenyltetrahydrofolate + H2O = (6R)-10-formyltetrahydrofolate + H(+) [RHEA:23700]

Pathway: tetrahydrofolate interconversion (one-carbon metabolism) in Aquabacterium commune.
